Organism: Amaranthus hypochondriacus
Source: PlantRegMap
Method: promoter scan with the factor's binding motif, no further support

Genes with the motif in their promoter (558):
AHYPO_013498, AHYPO_020348, AHYPO_009310, AHYPO_000291, AHYPO_022675, AHYPO_019628, AHYPO_008878, AHYPO_006704, AHYPO_015713, AHYPO_022461, AHYPO_012052, AHYPO_003442, AHYPO_021223, AHYPO_019665, AHYPO_010240, AHYPO_012385, AHYPO_020557, AHYPO_012327, AHYPO_004552, AHYPO_001149, AHYPO_020772, AHYPO_014578, AHYPO_015470, AHYPO_013627, AHYPO_016076,
AHYPO_013385, AHYPO_008719, AHYPO_014433, AHYPO_001971, AHYPO_002419, AHYPO_003191, AHYPO_016414, AHYPO_000335, AHYPO_017522, AHYPO_019650, AHYPO_000975, AHYPO_000977, AHYPO_020781, AHYPO_019855, AHYPO_014269, AHYPO_021433, AHYPO_012958, AHYPO_020401, AHYPO_016491, AHYPO_012386, AHYPO_010749, AHYPO_009487, AHYPO_009549, AHYPO_022395, AHYPO_007195,
AHYPO_011045, AHYPO_003988, AHYPO_001778, AHYPO_001714, AHYPO_007628, AHYPO_000134, AHYPO_001840, AHYPO_000101, AHYPO_009136, AHYPO_021408, AHYPO_005218, AHYPO_012636, AHYPO_005965, AHYPO_004744, AHYPO_018316, AHYPO_013491, AHYPO_007833, AHYPO_000299, AHYPO_004030, AHYPO_015539, AHYPO_007697, AHYPO_019009, AHYPO_014920, AHYPO_021779, AHYPO_001462,
AHYPO_001933, AHYPO_012823, AHYPO_008238, AHYPO_019572, AHYPO_007839, AHYPO_013666, AHYPO_011296, AHYPO_013287, AHYPO_000042, AHYPO_018567, AHYPO_004555, AHYPO_009631, AHYPO_018946, AHYPO_000946, AHYPO_001976, AHYPO_013460, AHYPO_020743, AHYPO_011936, AHYPO_006819, AHYPO_010109, AHYPO_017077, AHYPO_013298, AHYPO_003862, AHYPO_009774, AHYPO_016040,
AHYPO_022240, AHYPO_003163, AHYPO_013870, AHYPO_004056, AHYPO_019481, AHYPO_022549, AHYPO_007881, AHYPO_009572, AHYPO_003230, AHYPO_005364, AHYPO_007030, AHYPO_001927, AHYPO_019771, AHYPO_008032, AHYPO_016940, AHYPO_002793, AHYPO_003541, AHYPO_008801, AHYPO_000545, AHYPO_021329, AHYPO_020890, AHYPO_004901, AHYPO_002591, AHYPO_018398, AHYPO_002015,
AHYPO_012761, AHYPO_020188, AHYPO_001034, AHYPO_015834, AHYPO_018779, AHYPO_016764, AHYPO_018428, AHYPO_012864, AHYPO_019241, AHYPO_009123, AHYPO_011910, AHYPO_003404, AHYPO_018604, AHYPO_017494, AHYPO_020506, AHYPO_004680, AHYPO_021254, AHYPO_016327, AHYPO_010652, AHYPO_017484, AHYPO_013246, AHYPO_013535, AHYPO_003513, AHYPO_014837, AHYPO_022737,
AHYPO_001711, AHYPO_000761, AHYPO_020931, AHYPO_020033, AHYPO_014517, AHYPO_022684, AHYPO_014039, AHYPO_004726, AHYPO_005485, AHYPO_010703, AHYPO_009737, AHYPO_020001, AHYPO_021200, AHYPO_016768, AHYPO_020294, AHYPO_015760, AHYPO_016651, AHYPO_003860, AHYPO_010275, AHYPO_018292, AHYPO_019136, AHYPO_012527, AHYPO_015636, AHYPO_010961, AHYPO_020914,
AHYPO_005405, AHYPO_011554, AHYPO_022626, AHYPO_005130, AHYPO_002786, AHYPO_009404, AHYPO_010458, AHYPO_008622, AHYPO_002410, AHYPO_015148, AHYPO_009317, AHYPO_008815, AHYPO_011291, AHYPO_006429, AHYPO_020370, AHYPO_021030, AHYPO_004466, AHYPO_001133, AHYPO_014752, AHYPO_017758, AHYPO_022862, AHYPO_011126, AHYPO_002872, AHYPO_019224, AHYPO_005491,
AHYPO_005307, AHYPO_004793, AHYPO_016771, AHYPO_014423, AHYPO_016384, AHYPO_007028, AHYPO_001553, AHYPO_018003, AHYPO_022914, AHYPO_002017, AHYPO_016741, AHYPO_004130, AHYPO_011349, AHYPO_006571, AHYPO_004006, AHYPO_012482, AHYPO_019766, AHYPO_006611, AHYPO_020503, AHYPO_018868, AHYPO_001591, AHYPO_021921, AHYPO_010270, AHYPO_010895, AHYPO_021251,
AHYPO_019655, AHYPO_016488, AHYPO_013886, AHYPO_010306, AHYPO_021982, AHYPO_015709, AHYPO_014442, AHYPO_013690, AHYPO_010305, AHYPO_017590, AHYPO_014751, AHYPO_017499, AHYPO_019186, AHYPO_020903, AHYPO_008411, AHYPO_011599, AHYPO_019890, AHYPO_009517, AHYPO_022153, AHYPO_013182, AHYPO_010443, AHYPO_009890, AHYPO_000164, AHYPO_005129, AHYPO_014435,
AHYPO_009240, AHYPO_010071, AHYPO_006679, AHYPO_000297, AHYPO_007711, AHYPO_014717, AHYPO_020879, AHYPO_004823, AHYPO_017882, AHYPO_011236, AHYPO_017942, AHYPO_015112, AHYPO_022689, AHYPO_005216, AHYPO_014349, AHYPO_022619, AHYPO_017348, AHYPO_018498, AHYPO_003106, AHYPO_005385, AHYPO_005593, AHYPO_007376, AHYPO_022106, AHYPO_018147, AHYPO_003991,
AHYPO_007366, AHYPO_016603, AHYPO_015096, AHYPO_011152, AHYPO_001024, AHYPO_004241, AHYPO_003262, AHYPO_017816, AHYPO_007527, AHYPO_019645, AHYPO_004647, AHYPO_016422, AHYPO_009301, AHYPO_014121, AHYPO_014161, AHYPO_012408, AHYPO_018377, AHYPO_008267, AHYPO_017091, AHYPO_011855, AHYPO_002858, AHYPO_011995, AHYPO_006748, AHYPO_002321, AHYPO_005447,
AHYPO_003082, AHYPO_015703, AHYPO_013194, AHYPO_002680, AHYPO_001223, AHYPO_000276, AHYPO_001525, AHYPO_017406, AHYPO_001489, AHYPO_004447, AHYPO_011444, AHYPO_001906, AHYPO_018636, AHYPO_022610, AHYPO_021997, AHYPO_022919, AHYPO_003466, AHYPO_000481, AHYPO_000524, AHYPO_013360, AHYPO_000209, AHYPO_020753, AHYPO_015874, AHYPO_005919, AHYPO_000290,
AHYPO_008813, AHYPO_002553, AHYPO_005986, AHYPO_014664, AHYPO_003904, AHYPO_021224, AHYPO_007571, AHYPO_014224, AHYPO_008100, AHYPO_000835, AHYPO_018938, AHYPO_009178, AHYPO_012918, AHYPO_014733, AHYPO_004633, AHYPO_014889, AHYPO_007360, AHYPO_000146, AHYPO_022802, AHYPO_022743, AHYPO_006150, AHYPO_016842, AHYPO_008009, AHYPO_014200, AHYPO_002138,
AHYPO_006111, AHYPO_004855, AHYPO_004480, AHYPO_003707, AHYPO_020831, AHYPO_010824, AHYPO_005533, AHYPO_002324, AHYPO_003345, AHYPO_005339, AHYPO_005561, AHYPO_018633, AHYPO_010775, AHYPO_010259, AHYPO_009574, AHYPO_004387, AHYPO_002989, AHYPO_019152, AHYPO_006917, AHYPO_000179, AHYPO_017054, AHYPO_016296, AHYPO_015378, AHYPO_002851, AHYPO_015892,
AHYPO_016800, AHYPO_022996, AHYPO_018383, AHYPO_020003, AHYPO_010337, AHYPO_010964, AHYPO_014868, AHYPO_002932, AHYPO_007848, AHYPO_007871, AHYPO_004519, AHYPO_011927, AHYPO_011944, AHYPO_010022, AHYPO_016489, AHYPO_009355, AHYPO_004911, AHYPO_003932, AHYPO_020759, AHYPO_011046, AHYPO_001017, AHYPO_021164, AHYPO_017362, AHYPO_018001, AHYPO_019060,
AHYPO_013902, AHYPO_013593, AHYPO_011274, AHYPO_012184, AHYPO_008090, AHYPO_005552, AHYPO_006467, AHYPO_019171, AHYPO_004734, AHYPO_018381, AHYPO_000172, AHYPO_013245, AHYPO_019314, AHYPO_021559, AHYPO_001638, AHYPO_005529, AHYPO_004943, AHYPO_012706, AHYPO_011114, AHYPO_001592, AHYPO_004065, AHYPO_001143, AHYPO_011950, AHYPO_007528, AHYPO_015029,
AHYPO_022296, AHYPO_018776, AHYPO_010500, AHYPO_014283, AHYPO_019383, AHYPO_000762, AHYPO_020629, AHYPO_019925, AHYPO_002947, AHYPO_018124, AHYPO_017031, AHYPO_001234, AHYPO_010913, AHYPO_018848, AHYPO_002242, AHYPO_009173, AHYPO_001872, AHYPO_003025, AHYPO_000047, AHYPO_005200, AHYPO_020991, AHYPO_011582, AHYPO_009814, AHYPO_003628, AHYPO_002351,
AHYPO_016673, AHYPO_003728, AHYPO_011184, AHYPO_012170, AHYPO_008931, AHYPO_018632, AHYPO_020153, AHYPO_010289, AHYPO_003480, AHYPO_007563, AHYPO_012206, AHYPO_013494, AHYPO_016270, AHYPO_008885, AHYPO_006644, AHYPO_001749, AHYPO_003064, AHYPO_005418, AHYPO_001618, AHYPO_010236, AHYPO_008920, AHYPO_003705, AHYPO_021215, AHYPO_011239, AHYPO_017827,
AHYPO_019414, AHYPO_002860, AHYPO_021417, AHYPO_001693, AHYPO_013240, AHYPO_017724, AHYPO_001258, AHYPO_009022, AHYPO_004716, AHYPO_012425, AHYPO_021897, AHYPO_008772, AHYPO_006432, AHYPO_002944, AHYPO_019333, AHYPO_020035, AHYPO_010189, AHYPO_022343, AHYPO_010653, AHYPO_022904, AHYPO_013230, AHYPO_016961, AHYPO_008281, AHYPO_013319, AHYPO_003169,
AHYPO_009041, AHYPO_014633, AHYPO_020904, AHYPO_011013, AHYPO_012158, AHYPO_022109, AHYPO_005849, AHYPO_002906, AHYPO_014235, AHYPO_016969, AHYPO_007942, AHYPO_022129, AHYPO_002931, AHYPO_014471, AHYPO_007297, AHYPO_014463, AHYPO_017862, AHYPO_019632, AHYPO_020758, AHYPO_014122, AHYPO_010098, AHYPO_014352, AHYPO_001199, AHYPO_018386, AHYPO_002854,
AHYPO_017715, AHYPO_006338, AHYPO_008788, AHYPO_019493, AHYPO_004179, AHYPO_000366, AHYPO_016919, AHYPO_010604, AHYPO_010742, AHYPO_006763, AHYPO_010309, AHYPO_009782, AHYPO_021572, AHYPO_015146, AHYPO_009846, AHYPO_011567, AHYPO_014120, AHYPO_017117, AHYPO_001274, AHYPO_003060, AHYPO_000377, AHYPO_019894, AHYPO_006615, AHYPO_015109, AHYPO_007312,
AHYPO_020157, AHYPO_005836, AHYPO_000077, AHYPO_001302, AHYPO_021581, AHYPO_005442, AHYPO_001506, AHYPO_021993

Regulon: AHYPO_011324 targets
